Peptidoglycan recycling in Paenibacillus tianmuensis

Class: Cell wall biogenesis. Proteins placed by automatic annotation (unreviewed entries).

Member: anhydro-N-acetylmuramic acid kinase (EC 2.7.1.170). Genes: anmK (SAMN04487970_104442, A0A1G4TA27)
  1,6-anhydro-N-acetyl-beta-muramate + ATP + H2O = N-acetyl-D-muramate 6-phosphate + ADP + H(+) [RHEA:24952]
